Organism: Oryza sativa Kitaake
Source: MapMan bin assignment (PLAZA 5.0)

Genes assigned to this bin (9):
OsKitaake01g055500, OsKitaake03g291700, OsKitaake03g411400, OsKitaake04g175300, OsKitaake05g055600, OsKitaake05g256500, OsKitaake07g100100, OsKitaake08g016000, OsKitaake09g183200

MapMan bin: Protein modification > phosphorylation > protein serine/threonine phosphatase superfamily > PPP Fe-Zn-dependent phosphatase families > PP2A-class  phosphatase complexes > regulatory component B1
Identifier: 18.4.25.1.2.3
Parent bin: Protein modification > phosphorylation > protein serine/threonine phosphatase superfamily > PPP Fe-Zn-dependent phosphatase families > PP2A-class  phosphatase complexes
